Pathway: Quorum sensing - Pseudomonas tructae
KEGG pathway ptk02024
Organism: Pseudomonas tructae (Prokaryotes > Bacteria > other Gammaproteobacteria > Pseudomonas)
The steps and any description are KEGG's general ones. This genome's genes are matched to them by orthology.
Class: Cellular Processes > Cellular community - prokaryotes

Quorum sensing (QS) is a regulatory system that allows bacteria to share information about cell density and adjust gene expression accordingly. All QS bacteria produce and release chemical signal molecules called autoinducers (AIs) that increase in concentration as a function of cell density. The most commonly studied AIs belong to one of the following three categories: acylated homoserine lactones, also referred to as AI-1, used by Gram-negative bacteria; peptide signals, used by Gram-positive bacteria; and AI-2, used by both Gram-negative and Gram-positive bacteria. QS can be divided into at least 4 steps: production of AIs by the bacterial cell; release of AIs, either actively or passively, into the surrounding environment; recognition of AIs by specific receptors; and leading to changes in gene regulation once they exceed a threshold concentration. The processes controlled by QS include virulence, competence, conjugation, antibiotic production, motility, sporulation, and biofilm formation.

Interactions and regulation (reference wiring, genes placed by orthology)
  EXN22_09845 [qseC] activates EXN22_09840 [qseB] and EXN22_18585 [kdpE] by phosphorylation.
  crp/EXN22_22240 [crp] induces expression of EXN22_01915 [zur].
  EXN22_13845 [toxJ] induces expression of EXN22_17150 [toxA], EXN22_17160 [toxC], ribA, EXN22_17170 [toxD], ribD, EXN22_05895 [TC.BAT2], EXN22_17205 [mexH], mexI and adeC.

Genes
  EXN22_04000: RNA chaperone Hfq [K03666]
  EXN22_25095: anthranilate synthase component I [K01657; EC 4.1.3.27]
  EXN22_25085: aminodeoxychorismate/anthranilate synthase component II [K01658; EC 4.1.3.27]
  EXN22_16075: hypothetical protein [K20259]
  EXN22_14435: 3-deoxy-7-phosphoheptulonate synthase [K01626; EC 2.5.1.54]
  EXN22_18485: 3-deoxy-7-phosphoheptulonate synthase [K01626; EC 2.5.1.54]
  EXN22_20005: 3-deoxy-7-phosphoheptulonate synthase class II [K01626; EC 2.5.1.54]
  EXN22_09845: two-component sensor histidine kinase [K07645; EC 2.7.13.3]
  EXN22_09840: response regulator transcription factor [K07666]
  EXN22_18585: response regulator [K07667]
  EXN22_13065: LuxR family transcriptional regulator [K07782]
  EXN22_25120: ABC transporter substrate-binding protein [K02055]
  EXN22_07160: extracellular solute-binding protein [K02055]
  EXN22_14275: ABC transporter substrate-binding protein [K02055]
  EXN22_14910: ABC transporter substrate-binding protein [K02055]
  EXN22_15900: extracellular solute-binding protein [K02055]
  EXN22_20650: extracellular solute-binding protein [K02055]
  EXN22_25110: ABC transporter permease [K02053]
  EXN22_07145: ABC transporter permease [K02053]
  EXN22_15910: ABC transporter permease [K02053]
  EXN22_20665: ABC transporter permease [K02053]
  EXN22_25115: ABC transporter permease [K02054]
  EXN22_07150: ABC transporter permease [K02054]
  EXN22_15905: ABC transporter permease [K02054]
  EXN22_20660: ABC transporter permease subunit [K02054]
  EXN22_25125: ABC transporter ATP-binding protein [K02052]
  EXN22_07155: ABC transporter ATP-binding protein [K02052]
  EXN22_15915: ABC transporter ATP-binding protein [K02052]
  EXN22_20670: ABC transporter ATP-binding protein [K02052]
  EXN22_04185: branched-chain amino acid ABC transporter substrate-binding protein [K01999]
  EXN22_21295: branched-chain amino acid ABC transporter substrate-binding protein [K01999]
  EXN22_04190: branched-chain amino acid ABC transporter permease LivH [K01997]
  livH (EXN22_21305): high-affinity branched-chain amino acid ABC transporter permease LivH [K01997]
  livM (EXN22_04195): high-affinity branched-chain amino acid ABC transporter permease LivM [K01998]
  EXN22_21310: high-affinity branched-chain amino acid ABC transporter permease LivM [K01998]
  EXN22_04200: ATP-binding cassette domain-containing protein [K01995]
  EXN22_21315: ABC transporter ATP-binding protein [K01995]
  EXN22_04205: ABC transporter ATP-binding protein [K01996]
  EXN22_21320: ABC transporter ATP-binding protein [K01996]
  EXN22_03605: inclusion body protein [K20275]
  EXN22_14330: BapA prefix-like domain-containing protein [K20276]
  EXN22_08540: long-chain-fatty-acid--CoA ligase [K01897; EC 6.2.1.3]
  EXN22_08545: long-chain fatty acid--CoA ligase [K01897; EC 6.2.1.3]
  crp (EXN22_25065): cAMP-activated global transcriptional regulator CRP [K10914]
  EXN22_22240: Crp/Fnr family transcriptional regulator [K10914]
  EXN22_01915: transcriptional repressor [K09823]
  EXN22_13845: LuxR family transcriptional regulator [K20330]
  EXN22_17150: class I SAM-dependent methyltransferase [K20331; EC 2.1.1.349]
  ribA (EXN22_24515): GTP cyclohydrolase II [K01497; EC 3.5.4.25]
  ribA (EXN22_17165): GTP cyclohydrolase II RibA [K01497; EC 3.5.4.25]
  EXN22_17160: hypothetical protein [K20332]
  EXN22_17170: serine/threonine protein kinase [K20333]
  ribD (EXN22_24555): bifunctional diaminohydroxyphosphoribosylaminopyrimidine deaminase/5-amino-6-(5-phosphoribosylamino)uracil reductase RibD [K11752; EC 3.5.4.26, 1.1.1.193]
  EXN22_05895: DMT family transporter [K09936]
  EXN22_17205: efflux RND transporter periplasmic adaptor subunit [K18306]
  mexI (EXN22_17200): MexW/MexI family multidrug efflux RND transporter permease subunit [K18307]
  adeC (EXN22_22200): AdeC/AdeK/OprM family multidrug efflux complex outer membrane factor [K18139]
  EXN22_13035: ABC transporter substrate-binding protein [K02035]
  EXN22_17280: ABC transporter substrate-binding protein [K02035]
  EXN22_13055: ABC transporter permease [K02033]
  EXN22_17275: ABC transporter permease [K02033]
  EXN22_13050: ABC transporter permease [K02034]
  EXN22_17255: ABC transporter permease [K02034]
  EXN22_13045: ABC transporter ATP-binding protein [K02031]
  EXN22_17250: ABC transporter ATP-binding protein [K02031]
  EXN22_13040: ABC transporter ATP-binding protein [K02032]
  yidC (EXN22_01565): membrane protein insertase YidC [K03217]
  secE (EXN22_24915): preprotein translocase subunit SecE [K03073]
  secG (EXN22_23850): preprotein translocase subunit SecG [K03075]
  secY (EXN22_24750): preprotein translocase subunit SecY [K03076]
  yajC (EXN22_06005): preprotein translocase subunit YajC [K03210]
  secA (EXN22_22605): preprotein translocase subunit SecA [K03070; EC 7.4.2.8]
  ftsY (EXN22_02800): signal recognition particle-docking protein FtsY [K03110]
  secB (EXN22_03225): protein-export chaperone SecB [K03071]
  EXN22_07025: signal recognition particle protein [K03106; EC 3.6.5.4]
